Organism: Streptomyces inhibens. Proteins placed by automatic annotation (unreviewed entries).

Sub-pathway: (S)-tetrahydrodipicolinate from L-aspartate
Step 1 of 4: aspartate kinase (EC 2.7.2.4). Genes: DY245_12905 (A0A371Q5K9)
  L-aspartate + ATP = 4-phospho-L-aspartate + ADP [RHEA:23776]
Step 2 of 4: aspartate-semialdehyde dehydrogenase (EC 1.2.1.11). Genes: asd (DY245_36825, A0A371PT59), asd (DY245_12900, A0A371Q5H7)
  L-aspartate 4-semialdehyde + phosphate + NADP(+) = 4-phospho-L-aspartate + NADPH + H(+) [RHEA:24284]
Step 3 of 4: 4-hydroxy-tetrahydrodipicolinate synthase (EC 4.3.3.7). Genes: dapA (DY245_38450, A0A371PS68), dapA (DY245_11965, A0A371Q5X5)
  L-aspartate 4-semialdehyde + pyruvate = (2S,4S)-4-hydroxy-2,3,4,5-tetrahydrodipicolinate + H2O + H(+) [RHEA:34171]
Step 4 of 4: 4-hydroxy-tetrahydrodipicolinate reductase (EC 1.17.1.8). Genes: dapB (DY245_38425, A0A371PS78)
  (S)-2,3,4,5-tetrahydrodipicolinate + NAD(+) + H2O = (2S,4S)-4-hydroxy-2,3,4,5-tetrahydrodipicolinate + NADH + H(+) [RHEA:35323]
  (S)-2,3,4,5-tetrahydrodipicolinate + NADP(+) + H2O = (2S,4S)-4-hydroxy-2,3,4,5-tetrahydrodipicolinate + NADPH + H(+) [RHEA:35331]

Sub-pathway: LL-2,6-diaminopimelate from (S)-tetrahydrodipicolinate (succinylase route)
Step 1 of 3: 2,3,4,5-tetrahydropyridine-2,6-dicarboxylate N-succinyltransferase (EC 2.3.1.117). Genes: dapD (DY245_11955, A0A371Q5Y0)
  (S)-2,3,4,5-tetrahydrodipicolinate + succinyl-CoA + H2O = (S)-2-succinylamino-6-oxoheptanedioate + CoA [RHEA:17325]

Sub-pathway: DL-2,6-diaminopimelate from LL-2,6-diaminopimelate
Step 1 of 1: diaminopimelate epimerase (EC 5.1.1.7). Genes: dapF (DY245_27060, A0A371PXZ7)
  (2S,6S)-2,6-diaminopimelate = meso-2,6-diaminopimelate [RHEA:15393]

Sub-pathway: L-lysine from DL-2,6-diaminopimelate
Step 1 of 1: diaminopimelate decarboxylase (EC 4.1.1.20). Genes: lysA (DY245_17535, A0A371Q430), lysA (DY245_03745, A0A371QA61)
  meso-2,6-diaminopimelate + H(+) = L-lysine + CO2 [RHEA:15101]

Pathway: L-lysine biosynthesis via DAP pathway (amino-acid biosynthesis) in Streptomyces inhibens.
